Lysine metabolism in Leptospirillum ferrooxidans C2 3
Subsystem of EMBL GEMs Leptospirillum ferrooxidans C2 3, a genome-scale metabolic model of Leptospirillum ferrooxidans C2 3. It holds 6 reactions and 4 genes.
The model file names no subsystems; reactions are grouped by the subsystem or pathway that their identifiers have in BiGG, VMH, KEGG or MetaCyc, so a group may be only a fragment of its pathway.

- L-Lysine + O2 => CO2 + H+ + H2O + 5-Aminopentanamide in the cytosol. Lysine oxygenase (EC 1.13.12.2), no gene assigned.
- H2O + 5-Aminopentanamide => 5-Aminopentanoate + Ammonia in the cytosol. APENTAMAH (EC 3.5.1.30), encoded by WP_014448592.1.
- 2-Oxoglutarate + 5-Aminopentanoate <=> L-Glutamate + 5-Oxopentanoate in the cytosol. 5-aminopentanoate:2-oxoglutarate aminotransferase (EC 2.6.1.48), no gene assigned.
- H2O + NAD+ + 5-Oxopentanoate => 2 H+ + NADH + Glutarate in the cytosol. Glutarate-semialdehyde:NAD+ oxidoreductase (EC 1.2.1.20), encoded by WP_014449383.1 or WP_014450204.1.
- ATP + CoA + Glutarate => ADP + Phosphate + Glutaryl-CoA in the cytosol. Glutaryl-CoA synthetase (EC 6.2.1.6), encoded by WP_014449962.1.
- FAD + H+ + Glutaryl-CoA => Crotonoyl-CoA + CO2 + FADH2 in the cytosol. Glutaryl-CoA dehydrogenase (citosol) (EC 1.3.99.7), no gene assigned.

Genes: WP_014448592.1, WP_014449962.1, WP_014449383.1, WP_014450204.1